# Phytohormone action > signalling peptides > NCRP (non-cysteine-rich-peptide) category > GLV/RGF/CLEL-peptide activity > RGF-precursor polypeptide

Organism: Acer truncatum
Source: MapMan bin assignment (PLAZA 5.0)

Genes assigned to this bin (5):
- Atru.chr11.1537
- Atru.chr4.716
- Atru.chr6.2456
- Atru.chr7.275
- Atru.chr9.1339

Identifier: 11.10.1.8.1
Parent bin: Phytohormone action > signalling peptides > NCRP (non-cysteine-rich-peptide) category > GLV/RGF/CLEL-peptide activity
